L-isoleucine biosynthesis in Affinirhizobium rhizoryzae

Class: Amino-acid biosynthesis. Proteins placed by automatic annotation (unreviewed entries).

Sub-pathway: 2-oxobutanoate from L-threonine
Step 1 of 1: threonine ammonia-lyase (EC 4.3.1.19). Genes: ilvA (GGQ72_000845, A0A7W6LG75)
  L-threonine = 2-oxobutanoate + NH4(+) [RHEA:22108]

Sub-pathway: 2-oxobutanoate from pyruvate
Step 1 of 3: (R)-citramalate synthase (EC 2.3.3.21). Genes: GGQ72_001121 (A0A7W6LEC4)
  pyruvate + acetyl-CoA + H2O = (3R)-citramalate + CoA + H(+) [RHEA:19045]

Sub-pathway: L-isoleucine from 2-oxobutanoate
Step 1 of 4: acetolactate synthase (EC 2.2.1.6). Genes: GGQ72_000329 (A0A7W6LCF5), GGQ72_000330 (A0A7W6LCQ7)
  2 pyruvate + H(+) = (2S)-2-acetolactate + CO2 [RHEA:25249]
Step 2 of 4: ketol-acid reductoisomerase (NADP(+)) (EC 1.1.1.86); ketol-acid reductoisomerase [NAD(P)(+)] (EC 1.1.1.383). Genes: ilvC (GGQ72_000344, A0A7W6LCG9)
  (2R)-2,3-dihydroxy-3-methylbutanoate + NADP(+) = (2S)-2-acetolactate + NADPH + H(+) [RHEA:22068]
  (2R,3R)-2,3-dihydroxy-3-methylpentanoate + NADP(+) = (S)-2-ethyl-2-hydroxy-3-oxobutanoate + NADPH + H(+) [RHEA:13493]
Step 3 of 4: dihydroxy-acid dehydratase (EC 4.2.1.9). Genes: ilvD (GGQ72_000871, A0A7W6LFK8)
  (2R,3R)-2,3-dihydroxy-3-methylpentanoate = (S)-3-methyl-2-oxopentanoate + H2O [RHEA:27694]
  (2R)-2,3-dihydroxy-3-methylbutanoate = 3-methyl-2-oxobutanoate + H2O [RHEA:24809]
